A KEGG organism pathway
Organism: Fervidobacterium islandicum (Prokaryotes > Bacteria > Thermotogota > Fervidobacterium)
The steps and any description are KEGG's general ones. This genome's genes are matched to them by orthology.

Genes:
  NA23_08965: glycoside hydrolase family 1 protein [K01190; EC 3.2.1.23]
  NA23_01575: family 20 glycosylhydrolase [K12373; EC 3.2.1.52]
  NA23_05015: alpha-mannosidase [K01191; EC 3.2.1.24]
  NA23_02550: glycosyl hydrolase [K01201; EC 3.2.1.45]

This pathway is Other glycan degradation - Fervidobacterium islandicum.
KEGG pathway fia00511
Class: Metabolism > Glycan biosynthesis and metabolism
